MapMan bin: Multi-process regulation > Programmed Cell Death (PCD) system > PCD regulatory protein (CAD1)
Species: Olea europaea
Database: MapMan bin assignment (PLAZA 5.0)
Identifier: 27.2.11
Parent bin: Multi-process regulation > Programmed Cell Death (PCD) system

Genes assigned to this bin (3):
- Oeu004273.1
- Oeu022261.2
- Oeu057991.1
